Pathway: Neomycin, kanamycin and gentamicin biosynthesis - Martes martes (European pine marten)
KEGG pathway mmaq00524
Organism: Martes martes (European pine marten)
Derived from the reference map by orthology, which does not show that the pathway is active here.
Only part of this genome's gene assignments is listed here.
Class: Metabolism > Biosynthesis of other secondary metabolites

## Reactions
D-Glucose => D-Glucose 6-phosphate. ATP + D-Glucose <=> ADP + D-Glucose 6-phosphate (R00299, EC 2.7.1.1). Catalysed by hexokinase: HK3 (308343721), HK2 (308348827), HK1 (308355307), HKDC1 (308355308).
